Organism: Fragaria vesca
Source: MapMan bin assignment (PLAZA 5.0)

Genes assigned to this bin (1):
- FvH4_2g39110

MapMan bin: Chromatin organisation > post-translational histone modification > histone lysine methylation > AOD group histone demethylase activities > lysine-specific demethylase (LDL3)
Identifier: 12.3.3.7.2
Parent bin: Chromatin organisation > post-translational histone modification > histone lysine methylation > AOD group histone demethylase activities
